Pathway: Carbapenem biosynthesis - Streptococcus pluranimalium
KEGG pathway splr00332
Organism: Streptococcus pluranimalium (Prokaryotes > Bacteria > Bacilli > Streptococcus)
The steps and any description are KEGG's general ones. This genome's genes are matched to them by orthology.
Class: Metabolism > Biosynthesis of other secondary metabolites

Reactions:
- L-Glutamate => L-Glutamyl 5-phosphate. ATP + L-Glutamate <=> ADP + L-Glutamyl 5-phosphate (R00239, EC 2.7.2.11). Catalysed by glutamate 5-kinase: proB (C0J00_01815).
- L-Glutamyl 5-phosphate => L-Glutamate 5-semialdehyde. L-Glutamate 5-semialdehyde + Orthophosphate + NADP+ <=> L-Glutamyl 5-phosphate + NADPH + H+ (R03313, EC 1.2.1.41). Catalysed by glutamate-5-semialdehyde dehydrogenase: C0J00_01820.
